A KEGG organism pathway
Organism: Dendroctonus ponderosae (mountain pine beetle) (Eukaryotes > Animals > Insects > Coleoptera)
Derived from the reference map by orthology, which does not show that the pathway is active here.

Reactions
1-Methylxanthine => 1-Methyluric acid. 1-Methylxanthine + H2O + Oxygen <=> 1-Methyluric acid + Hydrogen peroxide (R07942, EC 1.17.3.2). Catalysed by xanthine dehydrogenase/oxidase: 109536954.
1,7-Dimethylxanthine => 1,7-Dimethyluric acid. 1,7-Dimethylxanthine + Oxygen + H2O <=> 1,7-Dimethyluric acid + Hydrogen peroxide (R07977, EC 1.17.3.2). Catalysed by xanthine dehydrogenase/oxidase: 109536954.
Theobromine => 3,7-Dimethyluric acid. Theobromine + H2O + Oxygen <=> 3,7-Dimethyluric acid + Hydrogen peroxide (R07978, EC 1.17.3.2). Catalysed by xanthine dehydrogenase/oxidase: 109536954.
7-Methylxanthine => 7-Methyluric acid. 7-Methylxanthine + Oxygen + H2O <=> 7-Methyluric acid + Hydrogen peroxide (R07979, EC 1.17.3.2). Catalysed by xanthine dehydrogenase/oxidase: 109536954.

Name of this pathway: Caffeine metabolism - Dendroctonus ponderosae (mountain pine beetle)
KEGG pathway dpa00232
Class: Metabolism > Biosynthesis of other secondary metabolites
